A KEGG organism pathway
Organism: Tenacibaculum todarodis (Prokaryotes > Bacteria > Bacteroidota > Tenacibaculum)
Derived from the reference map by orthology, which does not show that the pathway is active here.
Only part of this genome's gene assignments is listed here.

## Reactions
- L-Tyrosine <=> 3-(4-Hydroxyphenyl)pyruvate. L-Tyrosine + 2-Oxoglutarate <=> 3-(4-Hydroxyphenyl)pyruvate + L-Glutamate (R00734, EC 2.6.1.1, 2.6.1.9). Catalysed by aspartate aminotransferase: LPB136_05165, LPB136_09715; histidinol-phosphate aminotransferase: LPB136_03835.
- Prephenate => 3-(4-Hydroxyphenyl)pyruvate. Prephenate + NAD+ <=> 3-(4-Hydroxyphenyl)pyruvate + CO2 + NADH + H+ (R01728, EC 1.3.1.12). Catalysed by prephenate dehydrogenase: LPB136_13000.

Name of this pathway: Novobiocin biosynthesis - Tenacibaculum todarodis
KEGG pathway ten00401
Class: Metabolism > Biosynthesis of other secondary metabolites
